Pathway: RNA degradation - Gardnerella vaginalis HMP9231
KEGG pathway gvh03018
Organism: Gardnerella vaginalis HMP9231 (Prokaryotes > Bacteria > Actinomycetota > Gardnerella)
The steps and any description are KEGG's general ones. This genome's genes are matched to them by orthology.
Class: Genetic Information Processing > Folding, sorting and degradation

Genes
HMPREF9231_1235: ribonuclease, Rne/Rng family [K08300; EC 3.1.26.12]
eno (HMPREF9231_0846): phosphopyruvate hydratase [K01689; EC 4.2.1.11]
gpsI (HMPREF9231_1219): guanosine pentaphosphate synthetase I/polyribonucleotide nucleotidyltransferase [K00962; EC 2.7.7.8]
rho (HMPREF9231_1341): transcription termination factor Rho [K03628]
HMPREF9231_0347: hypothetical protein [K12574; EC 3.1.-.-]
dnaK (HMPREF9231_1293): chaperone protein DnaK [K04043]
groL (HMPREF9231_0898): chaperonin GroL [K04077; EC 5.6.1.7]
ppk1 (HMPREF9231_1363): polyphosphate kinase 1 [K00937; EC 2.7.4.1]
HMPREF9231_1397: tRNA adenylyltransferase [K00974; EC 2.7.7.72, 3.1.3.-, 3.1.4.-]
